Organism: Avibacterium paragallinarum FARPER-174, genome GCF_003864155.1 (Gammaproteobacteria); 8 of 12 orthologous groups of one pathway present.

- MetL1, Aspartate kinase (COG0527; EC 2.7.2.4): EIA51_RS03715 (WP_046097463.1, 452 aa), EIA51_RS04820 (WP_035685156.1, 815 aa)
  L-aspartate + ATP = 4-phospho-L-aspartate + ADP
- Asd, Aspartate-semialdehyde dehydrogenase (COG0136; EC 1.2.1.11): EIA51_RS06355 (WP_035684573.1, 324 aa), EIA51_RS10585 (WP_046098374.1, 371 aa)
  L-aspartate 4-semialdehyde + phosphate + NADP(+) = 4-phospho-L-aspartate + NADPH + H(+)
- DapA, 4-hydroxy-tetrahydrodipicolinate synthase (COG0329; EC 4.3.3.7): EIA51_RS02925 (WP_017805672.1, 292 aa), EIA51_RS08475 (WP_017807020.1, 298 aa)
  L-aspartate 4-semialdehyde + pyruvate = (2S,4S)-4-hydroxy-2,3,4,5-tetrahydrodipicolinate + H2O + H(+)
- DapB, 4-hydroxy-tetrahydrodipicolinate reductase (COG0289; EC 1.17.1.8): EIA51_RS05650 (WP_035684866.1, 270 aa)
  (1) (S)-2,3,4,5-tetrahydrodipicolinate + NAD(+) + H2O = (2S,4S)-4-hydroxy-2,3,4,5-tetrahydrodipicolinate + NADH + H(+). (2) (S)-2,3,4,5-tetrahydrodipicolinate + NADP(+) + H2O = (2S,4S)-4-hydroxy-2,3,4,5-tetrahydrodipicolinate + NADPH + H(+)
- DapD, Tetrahydrodipicolinate N-succinyltransferase (COG2171; EC 2.3.1.117): EIA51_RS05195 (WP_017806252.1, 275 aa)
  (S)-2,3,4,5-tetrahydrodipicolinate + succinyl-CoA + H2O = (S)-2-succinylamino-6-oxoheptanedioate + CoA
- DapF, Diaminopimelate epimerase (COG0253; EC 5.1.1.7): EIA51_RS11115 (WP_035686439.1, 274 aa)
  (2S,6S)-2,6-diaminopimelate = meso-2,6-diaminopimelate
- LysA, Diaminopimelate decarboxylase (COG0019; EC 4.1.1.20): EIA51_RS00360 (WP_124994773.1, 416 aa)
  meso-2,6-diaminopimelate + H(+) = L-lysine + CO2
- LysX, LysW-2-aminoadipate ligase (COG0189; EC 6.3.2.43): EIA51_RS05920 (WP_035684750.1, 314 aa)
  [amino-group carrier protein]-C-terminal-L-glutamate + L-2-aminoadipate + ATP = [amino-group carrier protein]-C-terminal-N-(1,4-dicarboxybutan-1-yl)-L-glutamine + ADP + phosphate + H(+)
Not found in this genome: AbgB (COG1473), ARO8 (COG1167), Lys2b (COG3320), Saccharopine reductase (COG1748)

Pathway or system: Lysine biosynthesis.
